UMP biosynthesis via salvage pathway in Chloroflexus aggregans DSM 9485

Class: Pyrimidine metabolism. Proteins placed by automatic annotation (unreviewed entries).

Sub-pathway: UMP from uracil
Step 1 of 1: uracil phosphoribosyltransferase (EC 2.4.2.9). Genes: upp (Cagg_2169, B8GCK8)
  UMP + diphosphate = 5-phospho-alpha-D-ribose 1-diphosphate + uracil [RHEA:13017]
